Receptor: LRFN3
Organism: Callithrix jacchus

Ligands in cell-cell communication lists:
LRFN3: listed by ConnectomeDB2025; inferred from the human pair; PMID 18227064